One subsystem of Minicystis-rosea (paromita98/RECONSTRUCTION-OF-GENOME-SCALE-METABOLIC-MODEL), a genome-scale metabolic model of Minicystis rosea: 39 reactions and 10 genes.

- 2-Phospho-D-glycerate <=> H2O + Phosphoenolpyruvate in the cytosol. 2-phospho-D-glycerate hydro-lyase (phosphoenolpyruvate-forming) (EC 4.2.1.11), encoded by NZ_CP016211_1_12162147_12163412.
- H+ + ADP + Phosphoenolpyruvate => Pyruvate + ATP in the cytosol. ATP:pyruvate 2-O-phosphotransferase (EC 2.7.1.40), encoded by NZ_CP016211_1_15496382_15497797.
- Pyruvate + H2O + ATP => 3 H+ + Phosphate + AMP + Phosphoenolpyruvate in the cytosol. ATP:pyruvate,water phosphotransferase (EC 2.7.9.2), no gene assigned.
- H+ + Phosphoenolpyruvate + GDP => Pyruvate + GTP in the cytosol. GTP:pyruvate 2-O-phosphotransferase (EC 2.7.1.40), encoded by NZ_CP016211_1_15496382_15497797.
- H+ + Phosphoenolpyruvate + CDP => Pyruvate + CTP in the cytosol. CTP:pyruvate 2-O-phosphotransferase (EC 2.7.1.40), encoded by NZ_CP016211_1_15496382_15497797.
- CTP + D-fructose-6-phosphate => H+ + CDP + D-fructose-1,6-bisphosphate in the cytosol. CTP:D-fructose-6-phosphate 1-phosphotransferase (EC 2.7.1.11), encoded by NZ_CP016211_1_8790192_8789083.
- H2O + D-fructose-1,6-bisphosphate => Phosphate + D-fructose-6-phosphate in the cytosol. D-Fructose-1,6-bisphosphate 1-phosphohydrolase (EC 3.1.3.11), encoded by NZ_CP016211_1_13968167_13969147.
- ATP + D-fructose-6-phosphate => H+ + ADP + D-fructose-1,6-bisphosphate in the cytosol. ATP:D-fructose-6-phosphate 1-phosphotransferase (EC 2.7.1.11), encoded by NZ_CP016211_1_8790192_8789083.
- D-fructose-1,6-bisphosphate <=> Glycerone-phosphate + Glyceraldehyde3-phosphate in the cytosol. D-fructose-1,6-bisphosphate D-glyceraldehyde-3-phosphate-lyase (glycerone-phosphate-forming) (EC 4.1.2.13, 4.1.2.7), no gene assigned.
- Glyceraldehyde3-phosphate <=> Glycerone-phosphate in the cytosol. D-glyceraldehyde-3-phosphate aldose-ketose-isomerase (EC 5.3.1.1), encoded by NZ_CP016211_1_5017400_5016648 or NZ_CP016211_1_8637479_8638228.
- Sedoheptulose 1,7-bisphosphate <=> Glycerone-phosphate + D-Erythrose4-phosphate in the cytosol. Sedoheptulose 1,7-bisphosphate D-glyceraldehyde-3-phosphate-lyase (EC 4.1.2.13, 4.1.2.7), no gene assigned.
- D-fructose-1-phosphate <=> Glycerone-phosphate + D-Glyceraldehyde in the cytosol. D-Fructose 1-phosphate D-glyceraldehyde-3-phosphate-lyase (EC 4.1.2.13, 4.1.2.7), no gene assigned.
- 1,6-di-O-phosphonato-beta-D-fructofuranose <=> Glycerone-phosphate + Glyceraldehyde3-phosphate in the cytosol. beta-D-fructose-1,6-bisphosphate D-glyceraldehyde-3-phosphate-lyase (glycerone-phosphate-forming) (EC 4.1.2.13, 4.1.2.7), no gene assigned.
- Phosphate + NAD + Glyceraldehyde3-phosphate <=> H+ + NADH + 1,3-Bisphospho-D-glycerate in the cytosol. D-Glyceraldehyde-3-phosphate:NAD+ oxidoreductase(phosphorylating) (EC 1.2.1.12), encoded by NZ_CP016211_1_8635201_8636202.
- 3-Phosphoglycerate + ATP <=> ADP + 1,3-Bisphospho-D-glycerate in the cytosol. ATP:3-phospho-D-glycerate 1-phosphotransferase (EC 2.7.2.3), encoded by NZ_CP016211_1_8636286_8637449.
- UTP + D-fructose-6-phosphate => H+ + UDP + D-fructose-1,6-bisphosphate in the cytosol. UTP:D-fructose-6-phosphate 1-phosphotransferase (EC 2.7.1.11), encoded by NZ_CP016211_1_8790192_8789083.
- ITP + D-fructose-6-phosphate => H+ + IDP + D-fructose-1,6-bisphosphate in the cytosol. ITP:D-fructose-6-phosphate 1-phosphotransferase (EC 2.7.1.11), encoded by NZ_CP016211_1_8790192_8789083.
- H+ + Phosphoenolpyruvate + IDP => Pyruvate + ITP in the cytosol. ITP:pyruvate 2-O-phosphotransferase (EC 2.7.1.40), encoded by NZ_CP016211_1_15496382_15497797.
- ITP + Sedoheptulose7-phosphate => H+ + IDP + Sedoheptulose 1,7-bisphosphate in the cytosol. ITP:Sedoheptulose 7-phosphate 1-phosphotransferase (EC 2.7.1.11), encoded by NZ_CP016211_1_8790192_8789083.
- ITP + D-Tagatose 6-phosphate => H+ + IDP + D-Tagatose 1,6-biphosphate in the cytosol. ITP:D-Tagatose 6-phosphate 1-phosphotransferase (EC 2.7.1.11), encoded by NZ_CP016211_1_8790192_8789083.
- ITP + 6-O-phosphonato-beta-D-fructofuranose => H+ + IDP + 1,6-di-O-phosphonato-beta-D-fructofuranose in the cytosol. ITP:D-fructose-6-phosphate 1-phosphotransferase (EC 2.7.1.11), encoded by NZ_CP016211_1_8790192_8789083.
- H2O + 1,6-di-O-phosphonato-beta-D-fructofuranose => Phosphate + 6-O-phosphonato-beta-D-fructofuranose in the cytosol. beta-D-Fructose 1,6-bisphosphate 1-phosphohydrolase (EC 3.1.3.11), encoded by NZ_CP016211_1_13968167_13969147.
- CTP + 6-O-phosphonato-beta-D-fructofuranose => H+ + CDP + 1,6-di-O-phosphonato-beta-D-fructofuranose in the cytosol. CTP:D-fructose-6-phosphate 1-phosphotransferase (EC 2.7.1.11), encoded by NZ_CP016211_1_8790192_8789083.
- H2O + 1,6-di-O-phosphonato-beta-D-fructofuranose => Phosphate + D-fructose-6-phosphate in the cytosol. Fructose-bisphosphatase (EC 3.1.3.11), encoded by NZ_CP016211_1_13968167_13969147.
- UTP + 6-O-phosphonato-beta-D-fructofuranose => H+ + UDP + 1,6-di-O-phosphonato-beta-D-fructofuranose in the cytosol. UTP:D-fructose-6-phosphate 1-phosphotransferase (EC 2.7.1.11), encoded by NZ_CP016211_1_8790192_8789083.
- ATP + 6-O-phosphonato-beta-D-fructofuranose => H+ + ADP + 1,6-di-O-phosphonato-beta-D-fructofuranose in the cytosol. ATP:D-fructose-6-phosphate 1-phosphotransferase (EC 2.7.1.11), encoded by NZ_CP016211_1_8790192_8789083.
- CTP + Sedoheptulose7-phosphate => H+ + CDP + Sedoheptulose 1,7-bisphosphate in the cytosol. CTP:Sedoheptulose 7-phosphate 1-phosphotransferase (EC 2.7.1.11), encoded by NZ_CP016211_1_8790192_8789083.
- CTP + D-Tagatose 6-phosphate => H+ + CDP + D-Tagatose 1,6-biphosphate in the cytosol. CTP:D-Tagatose 6-phosphate 1-phosphotransferase (EC 2.7.1.11), encoded by NZ_CP016211_1_8790192_8789083.
- H+ + UDP + Phosphoenolpyruvate => Pyruvate + UTP in the cytosol. UTP:pyruvate 2-O-phosphotransferase (EC 2.7.1.40), encoded by NZ_CP016211_1_15496382_15497797.
- UTP + Sedoheptulose7-phosphate => H+ + UDP + Sedoheptulose 1,7-bisphosphate in the cytosol. UTP:Sedoheptulose 7-phosphate 1-phosphotransferase (EC 2.7.1.11), encoded by NZ_CP016211_1_8790192_8789083.
- UTP + D-Tagatose 6-phosphate => H+ + UDP + D-Tagatose 1,6-biphosphate in the cytosol. UTP:D-Tagatose 6-phosphate 1-phosphotransferase (EC 2.7.1.11), encoded by NZ_CP016211_1_8790192_8789083.
- H+ + Phosphoenolpyruvate + dADP => Pyruvate + dATP in the cytosol. dATP:pyruvate 2-O-phosphotransferase (EC 2.7.1.40), encoded by NZ_CP016211_1_15496382_15497797.
- H+ + Phosphoenolpyruvate + dGDP => Pyruvate + dGTP in the cytosol. dGTP:pyruvate 2-O-phosphotransferase (EC 2.7.1.40), encoded by NZ_CP016211_1_15496382_15497797.
- H+ + Phosphoenolpyruvate + NDP => Pyruvate + NTP in the cytosol. NTP:pyruvate O2-phosphotransferase (EC 2.7.1.40), encoded by NZ_CP016211_1_15496382_15497797.
- H2O + DPG => 2 H+ + 3-Phosphoglycerate + Phosphate in the cytosol. 2,3-bisphospho-D-glycerate 2-phosphohydrolase (EC 5.4.2.11, 3.1.3.13), encoded by NZ_CP016211_1_3157347_3156610.
- 2-Phospho-D-glycerate <=> 3-Phosphoglycerate in the cytosol. 2-Phospho-D-glycerate 2,3-phosphomutase (EC 5.4.2.11, 3.1.3.13), encoded by NZ_CP016211_1_3157347_3156610 or NZ_CP016211_1_8101560_8099986.
- ATP + Sedoheptulose7-phosphate => H+ + ADP + Sedoheptulose 1,7-bisphosphate in the cytosol. ATP:Sedoheptulose 7-phosphate 1-phosphotransferase (EC 2.7.1.11), encoded by NZ_CP016211_1_8790192_8789083.
- ATP + D-Tagatose 6-phosphate => H+ + ADP + D-Tagatose 1,6-biphosphate in the cytosol. ATP:D-tagatose-6-phosphate 1-phosphotransferase (EC 2.7.1.11), encoded by NZ_CP016211_1_8790192_8789083.
- 3-Phospho-D-erythronate <=> H2O + Phosphoenol-4-deoxy-3-tetrulosonate in the cytosol. 3-Phospho-D-erythronate hydro-lyase (EC 4.2.1.11), encoded by NZ_CP016211_1_12162147_12163412.

Subsystem: glycolysis II (from fructose 6-phosphate)